# MELO3C008082 targets (part 1 of 2)

Organism: Cucumis melo
Source: PlantRegMap
Method: promoter scan with the factor's binding motif, no further support

Genes with the motif in their promoter (3317):
MELO3C000008 MELO3C000016 MELO3C000038 MELO3C000042 MELO3C000052 MELO3C000055 MELO3C000068 MELO3C000072 MELO3C000075 MELO3C000078 MELO3C000080 MELO3C000084 MELO3C000085 MELO3C000089 MELO3C000092 MELO3C000094 MELO3C000097 MELO3C000102 MELO3C000112 MELO3C000122 MELO3C000125 MELO3C000133 MELO3C000137 MELO3C000154 MELO3C000157
MELO3C000164 MELO3C000169 MELO3C000170 MELO3C000177 MELO3C000190 MELO3C000192 MELO3C000202 MELO3C000205 MELO3C000217 MELO3C000243 MELO3C000271 MELO3C000274 MELO3C000278 MELO3C000289 MELO3C000296 MELO3C000314 MELO3C000328 MELO3C000338 MELO3C000353 MELO3C000358 MELO3C000359 MELO3C000385 MELO3C000386 MELO3C000391 MELO3C000396
MELO3C000411 MELO3C000413 MELO3C000422 MELO3C000426 MELO3C000430 MELO3C000432 MELO3C000437 MELO3C000441 MELO3C000464 MELO3C000472 MELO3C000479 MELO3C000481 MELO3C000486 MELO3C000496 MELO3C000503 MELO3C000506 MELO3C000510 MELO3C000521 MELO3C000532 MELO3C000542 MELO3C000545 MELO3C000546 MELO3C000547 MELO3C000548 MELO3C000549
MELO3C000553 MELO3C000554 MELO3C000559 MELO3C000561 MELO3C000564 MELO3C000567 MELO3C000573 MELO3C000579 MELO3C000588 MELO3C000589 MELO3C000610 MELO3C000616 MELO3C000632 MELO3C000635 MELO3C000645 MELO3C000646 MELO3C000648 MELO3C000668 MELO3C000678 MELO3C000680 MELO3C000681 MELO3C000690 MELO3C000696 MELO3C000705 MELO3C000718
MELO3C000719 MELO3C000720 MELO3C000722 MELO3C000727 MELO3C000747 MELO3C000750 MELO3C000765 MELO3C000775 MELO3C000779 MELO3C000782 MELO3C000785 MELO3C000788 MELO3C000819 MELO3C000820 MELO3C000826 MELO3C000834 MELO3C000844 MELO3C000846 MELO3C000853 MELO3C000858 MELO3C000861 MELO3C000863 MELO3C000864 MELO3C000870 MELO3C000872
MELO3C000877 MELO3C000897 MELO3C000901 MELO3C000905 MELO3C000907 MELO3C000908 MELO3C000913 MELO3C000918 MELO3C000920 MELO3C000925 MELO3C000935 MELO3C000943 MELO3C000945 MELO3C000947 MELO3C000949 MELO3C000954 MELO3C000961 MELO3C000962 MELO3C000980 MELO3C000996 MELO3C000999 MELO3C001004 MELO3C001010 MELO3C001016 MELO3C001022
MELO3C001025 MELO3C001026 MELO3C001028 MELO3C001040 MELO3C001041 MELO3C001045 MELO3C001050 MELO3C001054 MELO3C001066 MELO3C001070 MELO3C001074 MELO3C001077 MELO3C001080 MELO3C001087 MELO3C001094 MELO3C001095 MELO3C001097 MELO3C001098 MELO3C001108 MELO3C001109 MELO3C001116 MELO3C001117 MELO3C001120 MELO3C001123 MELO3C001124
MELO3C001125 MELO3C001126 MELO3C001133 MELO3C001134 MELO3C001141 MELO3C001145 MELO3C001147 MELO3C001149 MELO3C001150 MELO3C001154 MELO3C001155 MELO3C001156 MELO3C001160 MELO3C001180 MELO3C001182 MELO3C001188 MELO3C001192 MELO3C001194 MELO3C001195 MELO3C001196 MELO3C001199 MELO3C001201 MELO3C001204 MELO3C001214 MELO3C001223
MELO3C001230 MELO3C001234 MELO3C001236 MELO3C001238 MELO3C001240 MELO3C001244 MELO3C001249 MELO3C001257 MELO3C001258 MELO3C001265 MELO3C001267 MELO3C001269 MELO3C001271 MELO3C001274 MELO3C001276 MELO3C001278 MELO3C001280 MELO3C001283 MELO3C001284 MELO3C001290 MELO3C001297 MELO3C001302 MELO3C001315 MELO3C001316 MELO3C001318
MELO3C001321 MELO3C001322 MELO3C001325 MELO3C001329 MELO3C001339 MELO3C001350 MELO3C001353 MELO3C001361 MELO3C001366 MELO3C001371 MELO3C001375 MELO3C001376 MELO3C001386 MELO3C001390 MELO3C001391 MELO3C001395 MELO3C001400 MELO3C001401 MELO3C001408 MELO3C001410 MELO3C001421 MELO3C001425 MELO3C001429 MELO3C001437 MELO3C001442
MELO3C001447 MELO3C001453 MELO3C001460 MELO3C001468 MELO3C001470 MELO3C001477 MELO3C001478 MELO3C001479 MELO3C001481 MELO3C001482 MELO3C001483 MELO3C001486 MELO3C001492 MELO3C001495 MELO3C001506 MELO3C001516 MELO3C001518 MELO3C001519 MELO3C001521 MELO3C001522 MELO3C001524 MELO3C001527 MELO3C001532 MELO3C001537 MELO3C001539
MELO3C001541 MELO3C001543 MELO3C001546 MELO3C001565 MELO3C001567 MELO3C001570 MELO3C001572 MELO3C001573 MELO3C001577 MELO3C001579 MELO3C001580 MELO3C001584 MELO3C001593 MELO3C001597 MELO3C001602 MELO3C001606 MELO3C001611 MELO3C001612 MELO3C001615 MELO3C001617 MELO3C001620 MELO3C001630 MELO3C001631 MELO3C001637 MELO3C001640
MELO3C001641 MELO3C001646 MELO3C001652 MELO3C001662 MELO3C001668 MELO3C001670 MELO3C001672 MELO3C001673 MELO3C001680 MELO3C001682 MELO3C001683 MELO3C001685 MELO3C001695 MELO3C001696 MELO3C001697 MELO3C001707 MELO3C001708 MELO3C001710 MELO3C001721 MELO3C001725 MELO3C001728 MELO3C001730 MELO3C001733 MELO3C001738 MELO3C001739
MELO3C001740 MELO3C001741 MELO3C001748 MELO3C001754 MELO3C001755 MELO3C001757 MELO3C001758 MELO3C001764 MELO3C001769 MELO3C001772 MELO3C001777 MELO3C001779 MELO3C001789 MELO3C001796 MELO3C001797 MELO3C001800 MELO3C001808 MELO3C001813 MELO3C001828 MELO3C001836 MELO3C001842 MELO3C001853 MELO3C001860 MELO3C001870 MELO3C001878
MELO3C001884 MELO3C001889 MELO3C001906 MELO3C001913 MELO3C001933 MELO3C001939 MELO3C001940 MELO3C001945 MELO3C001955 MELO3C001971 MELO3C002004 MELO3C002018 MELO3C002020 MELO3C002024 MELO3C002039 MELO3C002054 MELO3C002055 MELO3C002060 MELO3C002080 MELO3C002093 MELO3C002133 MELO3C002148 MELO3C002150 MELO3C002161 MELO3C002165
MELO3C002175 MELO3C002189 MELO3C002199 MELO3C002206 MELO3C002212 MELO3C002234 MELO3C002245 MELO3C002253 MELO3C002268 MELO3C002271 MELO3C002287 MELO3C002305 MELO3C002322 MELO3C002332 MELO3C002333 MELO3C002339 MELO3C002340 MELO3C002341 MELO3C002342 MELO3C002343 MELO3C002353 MELO3C002355 MELO3C002358 MELO3C002359 MELO3C002371
MELO3C002406 MELO3C002410 MELO3C002411 MELO3C002418 MELO3C002444 MELO3C002445 MELO3C002447 MELO3C002449 MELO3C002465 MELO3C002475 MELO3C002483 MELO3C002497 MELO3C002545 MELO3C002553 MELO3C002554 MELO3C002555 MELO3C002583 MELO3C002595 MELO3C002601 MELO3C002603 MELO3C002614 MELO3C002621 MELO3C002622 MELO3C002625 MELO3C002635
MELO3C002636 MELO3C002653 MELO3C002654 MELO3C002660 MELO3C002671 MELO3C002688 MELO3C002689 MELO3C002718 MELO3C002726 MELO3C002741 MELO3C002758 MELO3C002760 MELO3C002779 MELO3C002782 MELO3C002818 MELO3C002820 MELO3C002822 MELO3C002831 MELO3C002877 MELO3C002882 MELO3C002900 MELO3C002932 MELO3C002935 MELO3C002938 MELO3C002954
MELO3C002974 MELO3C002979 MELO3C003003 MELO3C003006 MELO3C003008 MELO3C003009 MELO3C003017 MELO3C003020 MELO3C003021 MELO3C003026 MELO3C003028 MELO3C003036 MELO3C003039 MELO3C003054 MELO3C003055 MELO3C003062 MELO3C003067 MELO3C003068 MELO3C003077 MELO3C003085 MELO3C003091 MELO3C003092 MELO3C003108 MELO3C003116 MELO3C003118
MELO3C003131 MELO3C003146 MELO3C003160 MELO3C003161 MELO3C003163 MELO3C003166 MELO3C003168 MELO3C003172 MELO3C003177 MELO3C003181 MELO3C003184 MELO3C003199 MELO3C003202 MELO3C003212 MELO3C003223 MELO3C003256 MELO3C003276 MELO3C003277 MELO3C003282 MELO3C003300 MELO3C003302 MELO3C003306 MELO3C003310 MELO3C003316 MELO3C003321
MELO3C003327 MELO3C003337 MELO3C003341 MELO3C003370 MELO3C003391 MELO3C003412 MELO3C003422 MELO3C003430 MELO3C003447 MELO3C003461 MELO3C003495 MELO3C003496 MELO3C003500 MELO3C003521 MELO3C003523 MELO3C003526 MELO3C003544 MELO3C003548 MELO3C003552 MELO3C003555 MELO3C003565 MELO3C003566 MELO3C003575 MELO3C003583 MELO3C003587
MELO3C003600 MELO3C003613 MELO3C003616 MELO3C003620 MELO3C003632 MELO3C003651 MELO3C003677 MELO3C003689 MELO3C003704 MELO3C003727 MELO3C003731 MELO3C003734 MELO3C003739 MELO3C003743 MELO3C003764 MELO3C003765 MELO3C003775 MELO3C003777 MELO3C003780 MELO3C003789 MELO3C003794 MELO3C003806 MELO3C003815 MELO3C003818 MELO3C003821
MELO3C003825 MELO3C003834 MELO3C003859 MELO3C003870 MELO3C003882 MELO3C003888 MELO3C003911 MELO3C003915 MELO3C003920 MELO3C003928 MELO3C003937 MELO3C003938 MELO3C003946 MELO3C003948 MELO3C003956 MELO3C003960 MELO3C003968 MELO3C003974 MELO3C003983 MELO3C003984 MELO3C004005 MELO3C004010 MELO3C004027 MELO3C004031 MELO3C004034
MELO3C004035 MELO3C004036 MELO3C004042 MELO3C004050 MELO3C004064 MELO3C004066 MELO3C004083 MELO3C004087 MELO3C004094 MELO3C004105 MELO3C004112 MELO3C004113 MELO3C004116 MELO3C004132 MELO3C004134 MELO3C004140 MELO3C004147 MELO3C004150 MELO3C004161 MELO3C004165 MELO3C004175 MELO3C004182 MELO3C004189 MELO3C004197 MELO3C004215
MELO3C004227 MELO3C004244 MELO3C004251 MELO3C004286 MELO3C004306 MELO3C004332 MELO3C004346 MELO3C004354 MELO3C004360 MELO3C004363 MELO3C004373 MELO3C004378 MELO3C004394 MELO3C004418 MELO3C004422 MELO3C004423 MELO3C004426 MELO3C004428 MELO3C004432 MELO3C004438 MELO3C004440 MELO3C004443 MELO3C004444 MELO3C004448 MELO3C004454
MELO3C004480 MELO3C004481 MELO3C004486 MELO3C004524 MELO3C004528 MELO3C004531 MELO3C004542 MELO3C004549 MELO3C004552 MELO3C004558 MELO3C004566 MELO3C004570 MELO3C004576 MELO3C004587 MELO3C004588 MELO3C004589 MELO3C004591 MELO3C004600 MELO3C004601 MELO3C004610 MELO3C004624 MELO3C004634 MELO3C004636 MELO3C004642 MELO3C004648
MELO3C004651 MELO3C004658 MELO3C004662 MELO3C004691 MELO3C004697 MELO3C004698 MELO3C004706 MELO3C004731 MELO3C004751 MELO3C004761 MELO3C004782 MELO3C004791 MELO3C004797 MELO3C004800 MELO3C004824 MELO3C004836 MELO3C004837 MELO3C004842 MELO3C004844 MELO3C004851 MELO3C004852 MELO3C004858 MELO3C004868 MELO3C004873 MELO3C004881
MELO3C004892 MELO3C004907 MELO3C004918 MELO3C004935 MELO3C004938 MELO3C004951 MELO3C004972 MELO3C004977 MELO3C005012 MELO3C005014 MELO3C005042 MELO3C005049 MELO3C005053 MELO3C005064 MELO3C005077 MELO3C005090 MELO3C005094 MELO3C005102 MELO3C005105 MELO3C005112 MELO3C005113 MELO3C005128 MELO3C005140 MELO3C005142 MELO3C005156
MELO3C005178 MELO3C005202 MELO3C005220 MELO3C005227 MELO3C005247 MELO3C005261 MELO3C005263 MELO3C005279 MELO3C005283 MELO3C005290 MELO3C005302 MELO3C005304 MELO3C005319 MELO3C005323 MELO3C005324 MELO3C005330 MELO3C005355 MELO3C005368 MELO3C005392 MELO3C005404 MELO3C005407 MELO3C005408 MELO3C005432 MELO3C005447 MELO3C005464
MELO3C005478 MELO3C005483 MELO3C005485 MELO3C005486 MELO3C005487 MELO3C005491 MELO3C005502 MELO3C005514 MELO3C005530 MELO3C005531 MELO3C005542 MELO3C005559 MELO3C005566 MELO3C005573 MELO3C005602 MELO3C005609 MELO3C005627 MELO3C005636 MELO3C005649 MELO3C005654 MELO3C005659 MELO3C005672 MELO3C005683 MELO3C005697 MELO3C005704
MELO3C005706 MELO3C005707 MELO3C005720 MELO3C005727 MELO3C005739 MELO3C005751 MELO3C005767 MELO3C005773 MELO3C005777 MELO3C005781 MELO3C005794 MELO3C005796 MELO3C005811 MELO3C005818 MELO3C005821 MELO3C005823 MELO3C005830 MELO3C005834 MELO3C005843 MELO3C005860 MELO3C005861 MELO3C005862 MELO3C005876 MELO3C005879 MELO3C005881
MELO3C005882 MELO3C005889 MELO3C005894 MELO3C005902 MELO3C005906 MELO3C005919 MELO3C005921 MELO3C005930 MELO3C005938 MELO3C005942 MELO3C005948 MELO3C005965 MELO3C005977 MELO3C005982 MELO3C005983 MELO3C005990 MELO3C005991 MELO3C005997 MELO3C006005 MELO3C006007 MELO3C006008 MELO3C006017 MELO3C006020 MELO3C006025 MELO3C006031
MELO3C006034 MELO3C006036 MELO3C006038 MELO3C006052 MELO3C006054 MELO3C006057 MELO3C006059 MELO3C006077 MELO3C006078 MELO3C006095 MELO3C006119 MELO3C006136 MELO3C006137 MELO3C006138 MELO3C006144 MELO3C006151 MELO3C006153 MELO3C006154 MELO3C006173 MELO3C006183 MELO3C006185 MELO3C006194 MELO3C006206 MELO3C006229 MELO3C006233
MELO3C006234 MELO3C006242 MELO3C006247 MELO3C006287 MELO3C006288 MELO3C006301 MELO3C006305 MELO3C006308 MELO3C006311 MELO3C006331 MELO3C006336 MELO3C006357 MELO3C006360 MELO3C006361 MELO3C006362 MELO3C006363 MELO3C006364 MELO3C006368 MELO3C006370 MELO3C006374 MELO3C006380 MELO3C006399 MELO3C006408 MELO3C006423 MELO3C006427
MELO3C006429 MELO3C006435 MELO3C006442 MELO3C006445 MELO3C006457 MELO3C006467 MELO3C006472 MELO3C006483 MELO3C006486 MELO3C006488 MELO3C006495 MELO3C006503 MELO3C006525 MELO3C006531 MELO3C006551 MELO3C006554 MELO3C006559 MELO3C006560 MELO3C006566 MELO3C006568 MELO3C006569 MELO3C006588 MELO3C006589 MELO3C006590 MELO3C006594
MELO3C006597 MELO3C006599 MELO3C006611 MELO3C006619 MELO3C006622 MELO3C006635 MELO3C006636 MELO3C006637 MELO3C006638 MELO3C006649 MELO3C006650 MELO3C006652 MELO3C006663 MELO3C006664 MELO3C006668 MELO3C006678 MELO3C006723 MELO3C006728 MELO3C006731 MELO3C006743 MELO3C006756 MELO3C006757 MELO3C006765 MELO3C006772 MELO3C006808
MELO3C006827 MELO3C006880 MELO3C006884 MELO3C006885 MELO3C006901 MELO3C006909 MELO3C006915 MELO3C006920 MELO3C006926 MELO3C006942 MELO3C006947 MELO3C006952 MELO3C006961 MELO3C006967 MELO3C006970 MELO3C006987 MELO3C006999 MELO3C007009 MELO3C007015 MELO3C007016 MELO3C007027 MELO3C007028 MELO3C007030 MELO3C007045 MELO3C007046
MELO3C007047 MELO3C007055 MELO3C007056 MELO3C007063 MELO3C007066 MELO3C007073 MELO3C007078 MELO3C007109 MELO3C007114 MELO3C007115 MELO3C007123 MELO3C007127 MELO3C007132 MELO3C007138 MELO3C007139 MELO3C007164 MELO3C007173 MELO3C007174 MELO3C007183 MELO3C007191 MELO3C007196 MELO3C007197 MELO3C007252 MELO3C007256 MELO3C007259
MELO3C007270 MELO3C007274 MELO3C007275 MELO3C007276 MELO3C007278 MELO3C007279 MELO3C007291 MELO3C007312 MELO3C007318 MELO3C007332 MELO3C007336 MELO3C007347 MELO3C007382 MELO3C007384 MELO3C007386 MELO3C007416 MELO3C007430 MELO3C007431 MELO3C007518 MELO3C007542 MELO3C007543 MELO3C007548 MELO3C007551 MELO3C007555 MELO3C007563
MELO3C007565 MELO3C007566 MELO3C007567 MELO3C007570 MELO3C007573 MELO3C007594 MELO3C007601 MELO3C007603 MELO3C007608 MELO3C007615 MELO3C007625 MELO3C007655 MELO3C007658 MELO3C007664 MELO3C007668 MELO3C007677 MELO3C007693 MELO3C007706 MELO3C007710 MELO3C007717 MELO3C007719 MELO3C007726 MELO3C007736 MELO3C007744 MELO3C007761
MELO3C007763 MELO3C007809 MELO3C007810 MELO3C007811 MELO3C007822 MELO3C007823 MELO3C007859 MELO3C007860 MELO3C007877 MELO3C007879 MELO3C007888 MELO3C007913 MELO3C007916 MELO3C007924 MELO3C007941 MELO3C007952 MELO3C007957 MELO3C007960 MELO3C007971 MELO3C007975 MELO3C007986 MELO3C007992 MELO3C007994 MELO3C008000 MELO3C008012
MELO3C008015 MELO3C008020 MELO3C008033 MELO3C008040 MELO3C008050 MELO3C008065 MELO3C008095 MELO3C008111 MELO3C008112 MELO3C008116 MELO3C008145 MELO3C008155 MELO3C008156 MELO3C008162 MELO3C008168 MELO3C008177 MELO3C008185 MELO3C008223 MELO3C008235 MELO3C008237 MELO3C008238 MELO3C008246 MELO3C008248 MELO3C008251 MELO3C008257
MELO3C008268 MELO3C008271 MELO3C008272 MELO3C008284 MELO3C008286 MELO3C008289 MELO3C008295 MELO3C008297 MELO3C008300 MELO3C008302 MELO3C008303 MELO3C008308 MELO3C008319 MELO3C008320 MELO3C008321 MELO3C008337 MELO3C008347 MELO3C008348 MELO3C008360 MELO3C008362 MELO3C008363 MELO3C008368 MELO3C008375 MELO3C008380 MELO3C008382
MELO3C008384 MELO3C008385 MELO3C008387 MELO3C008390 MELO3C008391 MELO3C008395 MELO3C008400 MELO3C008411 MELO3C008426 MELO3C008432 MELO3C008436 MELO3C008437 MELO3C008441 MELO3C008508 MELO3C008512 MELO3C008531 MELO3C008536 MELO3C008540 MELO3C008542 MELO3C008552 MELO3C008566 MELO3C008570 MELO3C008578 MELO3C008579 MELO3C008585
MELO3C008601 MELO3C008602 MELO3C008607 MELO3C008625 MELO3C008635 MELO3C008636 MELO3C008645 MELO3C008648 MELO3C008651 MELO3C008654 MELO3C008657 MELO3C008659 MELO3C008664 MELO3C008667 MELO3C008669 MELO3C008676 MELO3C008686 MELO3C008688 MELO3C008689 MELO3C008713 MELO3C008715 MELO3C008718 MELO3C008719 MELO3C008726 MELO3C008728
MELO3C008742 MELO3C008757 MELO3C008765 MELO3C008766 MELO3C008769 MELO3C008777 MELO3C008790 MELO3C008791 MELO3C008795 MELO3C008799 MELO3C008803 MELO3C008805 MELO3C008828 MELO3C008857 MELO3C008875 MELO3C008883 MELO3C008890 MELO3C008891 MELO3C008906 MELO3C008907 MELO3C008913 MELO3C008923 MELO3C008930 MELO3C008938 MELO3C008947
MELO3C008955 MELO3C008970 MELO3C008981 MELO3C008991 MELO3C009010 MELO3C009018 MELO3C009023 MELO3C009026 MELO3C009030 MELO3C009038 MELO3C009046 MELO3C009060 MELO3C009065 MELO3C009079 MELO3C009085 MELO3C009087 MELO3C009101 MELO3C009109 MELO3C009117 MELO3C009121 MELO3C009130 MELO3C009136 MELO3C009142 MELO3C009162 MELO3C009167
MELO3C009195 MELO3C009211 MELO3C009218 MELO3C009220 MELO3C009225 MELO3C009229 MELO3C009231 MELO3C009242 MELO3C009246 MELO3C009257 MELO3C009264 MELO3C009269 MELO3C009271 MELO3C009273 MELO3C009293 MELO3C009306 MELO3C009311 MELO3C009312 MELO3C009325 MELO3C009329 MELO3C009337 MELO3C009367 MELO3C009369 MELO3C009373 MELO3C009390
MELO3C009392 MELO3C009399 MELO3C009405 MELO3C009418 MELO3C009423 MELO3C009434 MELO3C009440 MELO3C009441 MELO3C009442 MELO3C009456 MELO3C009466 MELO3C009471 MELO3C009477 MELO3C009483 MELO3C009488 MELO3C009489 MELO3C009492 MELO3C009509 MELO3C009515 MELO3C009518 MELO3C009528 MELO3C009535 MELO3C009544 MELO3C009548 MELO3C009554
MELO3C009569 MELO3C009575 MELO3C009578 MELO3C009601 MELO3C009608 MELO3C009618 MELO3C009624 MELO3C009628 MELO3C009629 MELO3C009631 MELO3C009646 MELO3C009686 MELO3C009689 MELO3C009699 MELO3C009709 MELO3C009714 MELO3C009735 MELO3C009737 MELO3C009738 MELO3C009747 MELO3C009753 MELO3C009768 MELO3C009783 MELO3C009793 MELO3C009795
MELO3C009807 MELO3C009808 MELO3C009833 MELO3C009844 MELO3C009845 MELO3C009849 MELO3C009867 MELO3C009900 MELO3C009910 MELO3C009915 MELO3C009917 MELO3C009920 MELO3C009925 MELO3C009936 MELO3C009938 MELO3C009957 MELO3C009958 MELO3C009959 MELO3C009963 MELO3C009980 MELO3C009993 MELO3C010023 MELO3C010024 MELO3C010039 MELO3C010049
MELO3C010050 MELO3C010074 MELO3C010087 MELO3C010089 MELO3C010098 MELO3C010109 MELO3C010117 MELO3C010118 MELO3C010155 MELO3C010164 MELO3C010170 MELO3C010171 MELO3C010172 MELO3C010193 MELO3C010198 MELO3C010209 MELO3C010212 MELO3C010247 MELO3C010250 MELO3C010256 MELO3C010259 MELO3C010269 MELO3C010278 MELO3C010296 MELO3C010310
MELO3C010319 MELO3C010328 MELO3C010331 MELO3C010347 MELO3C010360 MELO3C010367 MELO3C010380 MELO3C010382 MELO3C010388 MELO3C010391 MELO3C010407 MELO3C010414 MELO3C010433 MELO3C010451 MELO3C010465 MELO3C010477 MELO3C010481 MELO3C010484 MELO3C010487 MELO3C010517 MELO3C010528 MELO3C010533 MELO3C010536 MELO3C010545 MELO3C010550
MELO3C010563 MELO3C010569 MELO3C010573 MELO3C010576 MELO3C010577 MELO3C010578 MELO3C010586 MELO3C010595 MELO3C010601 MELO3C010610 MELO3C010612 MELO3C010613 MELO3C010616 MELO3C010623 MELO3C010630 MELO3C010637 MELO3C010650 MELO3C010651 MELO3C010656 MELO3C010657 MELO3C010664 MELO3C010678 MELO3C010681 MELO3C010683 MELO3C010687
MELO3C010688 MELO3C010698 MELO3C010704 MELO3C010725 MELO3C010744 MELO3C010760 MELO3C010767 MELO3C010781 MELO3C010786 MELO3C010791 MELO3C010807 MELO3C010811 MELO3C010813 MELO3C010816 MELO3C010831 MELO3C010862 MELO3C010884 MELO3C010892 MELO3C010893 MELO3C010897 MELO3C010903 MELO3C010906 MELO3C010908 MELO3C010914 MELO3C010915
MELO3C010921 MELO3C010925 MELO3C010947 MELO3C010948 MELO3C010953 MELO3C010957 MELO3C010972 MELO3C010975 MELO3C010979 MELO3C010986 MELO3C011004 MELO3C011032 MELO3C011033 MELO3C011045 MELO3C011048 MELO3C011050 MELO3C011058 MELO3C011078 MELO3C011085 MELO3C011089 MELO3C011092 MELO3C011100 MELO3C011102 MELO3C011104 MELO3C011106
MELO3C011109 MELO3C011112 MELO3C011120 MELO3C011130 MELO3C011133 MELO3C011140 MELO3C011147 MELO3C011174 MELO3C011175 MELO3C011176 MELO3C011182 MELO3C011192 MELO3C011202 MELO3C011207 MELO3C011224 MELO3C011231 MELO3C011233 MELO3C011238 MELO3C011253 MELO3C011265 MELO3C011267 MELO3C011269 MELO3C011272 MELO3C011279 MELO3C011290
MELO3C011303 MELO3C011318 MELO3C011322 MELO3C011325 MELO3C011327 MELO3C011336 MELO3C011343 MELO3C011346 MELO3C011357 MELO3C011361 MELO3C011366 MELO3C011368 MELO3C011374 MELO3C011387 MELO3C011394 MELO3C011397 MELO3C011406 MELO3C011415 MELO3C011423 MELO3C011427 MELO3C011429 MELO3C011430 MELO3C011432 MELO3C011441 MELO3C011465
MELO3C011466 MELO3C011497 MELO3C011499 MELO3C011500 MELO3C011501 MELO3C011503 MELO3C011517 MELO3C011518 MELO3C011523 MELO3C011525 MELO3C011539 MELO3C011541 MELO3C011560 MELO3C011579 MELO3C011584 MELO3C011585 MELO3C011591 MELO3C011592 MELO3C011595 MELO3C011596 MELO3C011601 MELO3C011603 MELO3C011613 MELO3C011615 MELO3C011625
MELO3C011630 MELO3C011643 MELO3C011656 MELO3C011661 MELO3C011663 MELO3C011672 MELO3C011680 MELO3C011693 MELO3C011694 MELO3C011701 MELO3C011706 MELO3C011729 MELO3C011730 MELO3C011736 MELO3C011738 MELO3C011742 MELO3C011743 MELO3C011748 MELO3C011760 MELO3C011762 MELO3C011764 MELO3C011774 MELO3C011788 MELO3C011792 MELO3C011807
MELO3C011835 MELO3C011842 MELO3C011854 MELO3C011855 MELO3C011863 MELO3C011864 MELO3C011866 MELO3C011873 MELO3C011885 MELO3C011889 MELO3C011894 MELO3C011896 MELO3C011902 MELO3C011910 MELO3C011913 MELO3C011916 MELO3C011917 MELO3C011921 MELO3C011936 MELO3C011958 MELO3C011962 MELO3C011964 MELO3C011968 MELO3C011980 MELO3C011984
MELO3C012013 MELO3C012021 MELO3C012035 MELO3C012038 MELO3C012045 MELO3C012048 MELO3C012052 MELO3C012061 MELO3C012066 MELO3C012067 MELO3C012078 MELO3C012083 MELO3C012085 MELO3C012094 MELO3C012130 MELO3C012156 MELO3C012162 MELO3C012182 MELO3C012189 MELO3C012191 MELO3C012206 MELO3C012227 MELO3C012230 MELO3C012242 MELO3C012253
MELO3C012255 MELO3C012262 MELO3C012265 MELO3C012273 MELO3C012277 MELO3C012284 MELO3C012302 MELO3C012313 MELO3C012314 MELO3C012321 MELO3C012325 MELO3C012336 MELO3C012342 MELO3C012369 MELO3C012377 MELO3C012380 MELO3C012385 MELO3C012387 MELO3C012389 MELO3C012390 MELO3C012398 MELO3C012405 MELO3C012411 MELO3C012417 MELO3C012418
MELO3C012419 MELO3C012421 MELO3C012422 MELO3C012426 MELO3C012436 MELO3C012441 MELO3C012449 MELO3C012452 MELO3C012462 MELO3C012471 MELO3C012480 MELO3C012484 MELO3C012499 MELO3C012504 MELO3C012532 MELO3C012544 MELO3C012559 MELO3C012590 MELO3C012616 MELO3C012622 MELO3C012629 MELO3C012649 MELO3C012650 MELO3C012657 MELO3C012663
MELO3C012687 MELO3C012707 MELO3C012711 MELO3C012721 MELO3C012731 MELO3C012732 MELO3C012746 MELO3C012754 MELO3C012759 MELO3C012762 MELO3C012765 MELO3C012775 MELO3C012776 MELO3C012785 MELO3C012788 MELO3C012790 MELO3C012797 MELO3C012801 MELO3C012809 MELO3C012816 MELO3C012817 MELO3C012818 MELO3C012820 MELO3C012823 MELO3C012831
MELO3C012832 MELO3C012844 MELO3C012848 MELO3C012880 MELO3C012887 MELO3C012917 MELO3C012923 MELO3C012926 MELO3C012932 MELO3C012940 MELO3C012976 MELO3C012981 MELO3C012984 MELO3C012995 MELO3C013010 MELO3C013015 MELO3C013041 MELO3C013043 MELO3C013058 MELO3C013061 MELO3C013073 MELO3C013084 MELO3C013088 MELO3C013095 MELO3C013106
MELO3C013112 MELO3C013117 MELO3C013128 MELO3C013150 MELO3C013169 MELO3C013185 MELO3C013187 MELO3C013206 MELO3C013224 MELO3C013229 MELO3C013244 MELO3C013252 MELO3C013258 MELO3C013260 MELO3C013262 MELO3C013264 MELO3C013278 MELO3C013297 MELO3C013308 MELO3C013312 MELO3C013342 MELO3C013351 MELO3C013378 MELO3C013406 MELO3C013415
